CDP-diacylglycerol biosynthesis in Xanthomonas campestris pv. campestris str. ATCC 33913

Class: Phospholipid metabolism. Proteins placed by automatic annotation (unreviewed entries).

Sub-pathway: CDP-diacylglycerol from sn-glycerol 3-phosphate
Step 2 of 3: 1-acylglycerol-3-phosphate O-acyltransferase (EC 2.3.1.51). Genes: plsC (XCC4010, Q8P3Q9)
  a 1-acyl-sn-glycero-3-phosphate + an acyl-CoA = a 1,2-diacyl-sn-glycero-3-phosphate + CoA [RHEA:19709]
Step 3 of 3: phosphatidate cytidylyltransferase (EC 2.7.7.41). Genes: cdsA (XCC1368, Q8PAV8)
  a 1,2-diacyl-sn-glycero-3-phosphate + CTP + H(+) = a CDP-1,2-diacyl-sn-glycerol + diphosphate [RHEA:16229]
